A KEGG organism pathway
Organism: Corynebacterium callunae (Prokaryotes > Bacteria > Actinomycetota > Corynebacterium)
Genes are placed on KEGG's reference pathway by orthology. The organism may not use every step.

## Reactions
- L-Selenocysteine => L-Alanine + Hydrogen selenide. L-Selenocysteine + Reduced acceptor <=> Hydrogen selenide + L-Alanine + Acceptor (R03599, EC 4.4.1.16). Catalysed by cysteine desulfurase / selenocysteine lyase: H924_07395.
- Selenate => Adenylyl selenate. ATP + Selenate <=> Diphosphate + Adenylyl selenate (R04929, EC 2.7.7.4). Catalysed by sulfate adenylyltransferase subunit 1: H924_11815; sulfate adenylyltransferase subunit 2: H924_11820.
- L-Selenocysteine => L-Selenocystathionine. O-Phosphorylhomoserine + L-Selenocysteine <=> L-Selenocystathionine + Orthophosphate (R04944, EC 2.5.1.48). Catalysed by cystathionine gamma-synthase: H924_10275.
- L-Selenocystathionine => Selenohomocysteine. L-Selenocystathionine + H2O <=> Selenohomocysteine + Ammonia + Pyruvate (R04941, EC 4.4.1.13). Catalysed by cysteine-S-conjugate beta-lyase: H924_09730.
- Selenohomocysteine => L-Selenomethionine. Selenohomocysteine + 5-Methyltetrahydropteroyltri-L-glutamate <=> L-Selenomethionine + Tetrahydropteroyltri-L-glutamate (R09365, EC 2.1.1.13, 2.1.1.14). Catalysed by 5-methyltetrahydrofolate--homocysteine methyltransferase: H924_06925; 5-methyltetrahydropteroyltriglutamate--homocysteine methyltransferase: H924_05370, H924_08960.
- L-Selenomethionine => Selenomethionyl-tRNA(Met). ATP + L-Selenomethionine + tRNA(Met) <=> AMP + Diphosphate + Selenomethionyl-tRNA(Met) (R04773, EC 6.1.1.10). Catalysed by methionyl-tRNA synthetase: H924_04265.
- L-Selenocysteine => L-Selenocystathionine. O-Succinyl-L-homoserine + L-Selenocysteine <=> L-Selenocystathionine + Succinate (R04946, EC 2.5.1.48). Catalysed by cystathionine gamma-synthase: H924_10275.
- Selenite => Hydrogen selenide. Hydrogen selenide + 3 NADP+ + 3 H2O <=> Selenite + 3 NADPH + 5 H+ (R03596, EC 1.8.1.9). Catalysed by thioredoxin reductase (NADPH): H924_04885, H924_12970.
- Methylselenic acid => Methaneselenol. 2 NADPH + 2 H+ + Methylselenic acid <=> 2 NADP+ + 2 H2O + Methaneselenol (R09372, EC 1.8.1.9). Catalysed by thioredoxin reductase (NADPH): H924_04885, H924_12970.

This pathway is Selenocompound metabolism - Corynebacterium callunae.
KEGG pathway ccn00450
Class: Metabolism > Metabolism of other amino acids
